AMP biosynthesis via de novo pathway in Sphingomonas horti

Class: Purine metabolism. Proteins placed by automatic annotation (unreviewed entries).

Sub-pathway: AMP from IMP
Step 1 of 2: adenylosuccinate synthase (EC 6.3.4.4). Genes: purA (GON01_12865, A0A6I4J2H4)
  IMP + L-aspartate + GTP = N(6)-(1,2-dicarboxyethyl)-AMP + GDP + phosphate + 2 H(+) [RHEA:15753]
Step 2 of 2: adenylosuccinate lyase (EC 4.3.2.2). Genes: GON01_01535 (A0A6I4IX05)
  N(6)-(1,2-dicarboxyethyl)-AMP = fumarate + AMP [RHEA:16853]
  (2S)-2-[5-amino-1-(5-phospho-beta-D-ribosyl)imidazole-4-carboxamido]succinate = 5-amino-1-(5-phospho-beta-D-ribosyl)imidazole-4-carboxamide + fumarate [RHEA:23920]
